Organism: Oropetium thomaeum
Source: MapMan bin assignment (PLAZA 5.0)

Genes assigned to this bin (1):
- Ot_Chr4_g07498

MapMan bin: Protein biosynthesis > mRNA quality control > NMD Nonsense-Mediated Decay > SMG1C protein kinase complex > kinase component SMG1
Identifier: 17.3.2.2.1
Parent bin: Protein biosynthesis > mRNA quality control > NMD Nonsense-Mediated Decay > SMG1C protein kinase complex
